Multi-process regulation > phosphatidylinositol and inositol phosphate system > degradation > myo-inositol-1-phosphate phosphatase
Fragaria vesca, MapMan bin assignment (PLAZA 5.0)

Identifier: 27.5.2.1
Parent bin: Multi-process regulation > phosphatidylinositol and inositol phosphate system > degradation

Genes assigned to this bin (1):
- FvH4_3g00781
